A KEGG organism pathway
Organism: Trichechus manatus latirostris (Florida manatee) (Eukaryotes > Animals > Mammals > other Eutheria)
Genes are placed on KEGG's reference pathway by orthology. The organism may not use every step.

## Interactions and regulation (reference wiring, genes placed by orthology)
  Key: -> activation, -| inhibition, => induced expression, =| repressed expression, --- binding, -+- dissociation, ..> indirect effect, -/- lost interaction, ... state change.
  PRL -> PRLR
  PRLR -> JAK2
  JAK2 -> SHC1 group (SHC1, SHC2, SHC3, SHC4)
  SHC1 group -> SRC; GRB2
  SRC -> PIK3CA group (PIK3CA, PIK3CB, PIK3CD, PIK3R2, PIK3R1, PIK3R3)
  PIK3CA group -> Phosphatidylinositol-3,4,5-trisphosphate
  Phosphatidylinositol-3,4,5-trisphosphate -> AKT3/AKT2/AKT1
  AKT3/AKT2/AKT1 -| FOXO3 (phosphorylation)
  FOXO3 => GALT
  GRB2 -> SOS2/SOS1
  SOS2/SOS1 -> HRAS/KRAS/NRAS
  HRAS/KRAS/NRAS -> RAF1; MAPK8/MAPK10/MAPK9
  MAPK8/MAPK10/MAPK9 -> MAPK11 group (MAPK11, MAPK12, MAPK14, MAPK13)
  MAPK11 group -> MAPK3/MAPK1
  MAPK3/MAPK1 -> FOS (indirect effect)
  FOS => CCND1
  RAF1 -> MAP2K1/MAP2K2 (phosphorylation)
  RAF1 -> PIK3CA group
  RAF1 -> Phosphatidylinositol-3,4,5-trisphosphate
  AKT3/AKT2/AKT1 -| GSK3B (phosphorylation)
  GSK3B -| CCND1 (phosphorylation)
  MAP2K1/MAP2K2 -> MAPK3/MAPK1 (phosphorylation)
  JAK2 -> STAT1 group (STAT1, STAT3, 101343407 [STAT5A], 101354148 [STAT5B])
  STAT1 group => CCND1; CISH; TNFSF11; ELF5; CSN2; LHCGR; ESR1/ESR2; IRF1; TH; PRLR; SLC2A2; GCK; CCND2; INS
  CISH -| PRLR
  SOCS1 group (SOCS1, SOCS2, SOCS3, SOCS4, SOCS5, SOCS6) -| JAK2; STAT1 group
  TNFSF11 -> TNFRSF11A
  TNFRSF11A -> NFKB1/RELA (indirect effect)
  NFKB1/RELA => CCND1
  CGA/LHB -> LHCGR
  LHCGR -> 101354636 [CYP17A] (indirect effect)

## Genes
  TH (101347132): tyrosine 3-monooxygenase isoform X1 [K00501; EC 1.14.16.2]
  101354636: steroid 17-alpha-hydroxylase/17,20 lyase [K00512; EC 1.14.14.19, 1.14.14.32]
  PIK3CA (101346849): phosphatidylinositol 4,5-bisphosphate 3-kinase catalytic subunit alpha isoform isoform X1 [K00922; EC 2.7.1.153]
  PIK3CB (101358678): phosphatidylinositol 4,5-bisphosphate 3-kinase catalytic subunit beta isoform isoform X1 [K00922; EC 2.7.1.153]
  PIK3CD (101359658): phosphatidylinositol 4,5-bisphosphate 3-kinase catalytic subunit delta isoform isoform X2 [K00922; EC 2.7.1.153]
  GALT (101357615): UDPglucose--hexose-1-phosphate uridylyltransferase [K00965; EC 2.7.7.12]
  NFKB1 (101351866): nuclear factor NF-kappa-B p105 subunit isoform X1 [K02580]
  PIK3R2 (101343804): phosphatidylinositol 3-kinase regulatory subunit beta [K02649]
  PIK3R1 (101347746): phosphatidylinositol 3-kinase regulatory subunit alpha isoform X1 [K02649]
  PIK3R3 (101351035): phosphatidylinositol 3-kinase regulatory subunit gamma [K02649]
  HRAS (101342804): GTPase HRas isoform X2 [K02833]
  GSK3B (101349186): glycogen synthase kinase 3 beta [K03083; EC 2.7.11.26]
  SOS2 (101347392): son of sevenless [K03099]
  SOS1 (101359592): son of sevenless [K03099]
  LHCGR (101354477): LOW QUALITY PROTEIN: lutropin-choriogonadotropic hormone receptor [K04248]
  GRB2 (101359012): growth factor receptor-bound protein 2 [K04364]
  RAF1 (101357840): RAF proto-oncogene serine/threonine-protein kinase [K04366; EC 2.7.11.1]
  MAP2K1 (101343332): mitogen-activated protein kinase kinase 1 [K04368; EC 2.7.12.2]
  MAP2K2 (101341078): mitogen-activated protein kinase kinase 2 [K04369; EC 2.7.12.2]
  MAPK3 (101340589): mitogen-activated protein kinase 1/3 [K04371; EC 2.7.11.24]
  MAPK1 (101358526): mitogen-activated protein kinase 1/3 [K04371; EC 2.7.11.24]
  FOS (101357016): proto-oncogene c-Fos [K04379]
  MAPK8 (101343546): mitogen-activated protein kinase 8/9/10 (c-Jun N-terminal kinase) [K04440; EC 2.7.11.24]
  MAPK10 (101351734): mitogen-activated protein kinase 8/9/10 (c-Jun N-terminal kinase) [K04440; EC 2.7.11.24]
  MAPK9 (101351967): mitogen-activated protein kinase 8/9/10 (c-Jun N-terminal kinase) [K04440; EC 2.7.11.24]
  MAPK11 (101347350): p38 MAP kinase [K04441; EC 2.7.11.24]
  MAPK12 (101352466): p38 MAP kinase [K04441; EC 2.7.11.24]
  MAPK14 (101361614): p38 MAP kinase [K04441; EC 2.7.11.24]
  MAPK13 (101361872): p38 MAP kinase [K04441; EC 2.7.11.24]
  JAK2 (101354918): tyrosine-protein kinase JAK2 [K04447; EC 2.7.10.2]
  AKT3 (101350197): RAC serine/threonine-protein kinase [K04456; EC 2.7.11.1]
  AKT2 (101356099): RAC serine/threonine-protein kinase [K04456; EC 2.7.11.1]
  AKT1 (101360493): RAC serine/threonine-protein kinase [K04456; EC 2.7.11.1]
  CCND1 (101359745): G1/S-specific cyclin-D1 [K04503]
  INS (101346705): insulin [K04526]
  STAT3 (101342651): signal transducer and activator of transcription 3 isoform X3 [K04692]
  SOCS1 (101355851): suppressor of cytokine signaling 1 [K04694]
  SOCS2 (101349221): suppressor of cytokine signaling 2 [K04695]
  SOCS3 (101348420): suppressor of cytokine signaling 3 [K04696]
  SOCS4 (101358025): suppressor of cytokine signaling 4 [K04697]
  SOCS5 (101348056): suppressor of cytokine signaling 5 [K04698]
  SOCS6 (101355758): suppressor of cytokine signaling 6 [K04699]
  CISH (101345926): cytokine inducible SH2-containing protein [K04701]
  RELA (101361706): transcription factor p65 [K04735]
  PRLR (101347282): prolactin receptor [K05081]
  TNFRSF11A (101355445): tumor necrosis factor receptor superfamily member 11A [K05147]
  PRL (101346160): prolactin isoform X1 [K05439]
  TNFSF11 (101342165): tumor necrosis factor ligand superfamily member 11 [K05473]
  SRC (101342555): proto-oncogene tyrosine-protein kinase Src [K05704; EC 2.7.10.2]
  SHC1 (101358105): SHC-transforming protein 1 [K06279]
  SLC2A2 (101356489): solute carrier family 2, facilitated glucose transporter member 2 [K07593]
  KRAS (101347525): GTPase KRas isoform X3 [K07827]
  NRAS (101344230): GTPase NRas isoform X1 [K07828]
  LHB (101354944): LOW QUALITY PROTEIN: lutropin subunit beta [K08521]
  CGA (101345506): glycoprotein hormones alpha chain [K08522]
  ESR1 (101351018): estrogen receptor [K08550]
  ESR2 (101351029): estrogen receptor beta [K08551]
  FOXO3 (101354741): forkhead box protein O3 [K09408]
  IRF1 (101356065): interferon regulatory factor 1 [K09444]
  CCND2 (101351510): G1/S-specific cyclin-D2 isoform X1 [K10151]
  STAT1 (101357916): signal transducer and activator of transcription 1-alpha/beta [K11220]
  101343407: signal transducer and activator of transcription 5A isoform X1 [K11223]
  101354148: signal transducer and activator of transcription 5B [K11224]
  GCK (101346854): glucokinase [K12407; EC 2.7.1.2]
  ELF5 (101340414): ETS-related transcription factor Elf-5 isoform X2 [K17101]
  CSN2 (101350994): beta-casein [K17107]
  SHC2 (101359726): SHC-transforming protein 2 [K17447]
  SHC3 (101360084): SHC-transforming protein 3 [K17448]
  SHC4 (101355900): SHC-transforming protein 4 [K17449]

Name of this pathway: Prolactin signaling pathway - Trichechus manatus latirostris (Florida manatee)
KEGG pathway tmu04917
Class: Organismal Systems > Endocrine system
